Pathway: Bacterial secretion system - Geobacillus zalihae
KEGG pathway gza03070
Organism: Geobacillus zalihae (Prokaryotes > Bacteria > Bacilli > Geobacillus)
The steps and any description are KEGG's general ones. This genome's genes are matched to them by orthology.
Class: Environmental Information Processing > Membrane transport

Genes
* secDF (IC807_09055): protein translocase subunit SecDF [K12257]
* secE (IC807_14055): preprotein translocase subunit SecE [K03073]
* secG (IC807_11355): preprotein translocase subunit SecG [K03075]
* secY (IC807_14230): preprotein translocase subunit SecY [K03076]
* yajC (IC807_09075): preprotein translocase subunit YajC [K03210]
* yidC (IC807_05270): membrane protein insertase YidC [K03217]
* yidC (IC807_13470): YidC family membrane integrase SpoIIIJ [K03217]
* secA (IC807_11635): preprotein translocase subunit SecA [K03070; EC 7.4.2.8]
* secA2 (IC807_11920): accessory Sec system translocase SecA2 [K03070; EC 7.4.2.8]
* ftsY (IC807_01575): signal recognition particle-docking protein FtsY [K03110]
* ffh (IC807_01585): signal recognition particle protein [K03106; EC 3.6.5.4]
* IC807_03615: twin-arginine translocase TatA/TatE family subunit [K03116]
* tatA (IC807_14860): twin-arginine translocase TatA/TatE family subunit [K03116]
* tatC (IC807_14865): twin-arginine translocase subunit TatC [K03118]
